UDP-alpha-D-xylose biosynthesis in Hydrogenivirga caldilitoris

Class: Nucleotide-sugar biosynthesis. Proteins placed by automatic annotation (unreviewed entries).

Other members. Genes: BCF55_1620 (A0A497XST3)
